Spinocerebellar ataxia - Camelus ferus (Wild Bactrian camel)
KEGG pathway cfr05017
Organism: Camelus ferus (Wild Bactrian camel) (Eukaryotes > Animals > Mammals > Artiodactyla)
The steps and any description are KEGG's general ones. This genome's genes are matched to them by orthology.
Class: Human Diseases > Neurodegenerative disease

[Interactions and regulation (reference wiring, genes placed by orthology)]
L-Glutamate activates GRM1 and GRIA1/GRIA2/GRIA3.
GRM1 activates GNAQ.
GNAQ activates PLCB3 group (PLCB3, PLCB2, PLCB4, PLCB1).
PLCB3 group activates Diacylglycerol and D-myo-Inositol 1,4,5-trisphosphate.
D-myo-Inositol 1,4,5-trisphosphate activates ITPR1/ITPR2/ITPR3.
Diacylglycerol activates PRKCA/PRKCB/PRKCG.
PRKCA/PRKCB/PRKCG has lost its interaction with TRPC3.
Calcium cation activates RYR1.
ATXN2/ATXN2L/ATXN3 activates ITPR1/ITPR2/ITPR3.
PDYN activates GRIN1 group (GRIN1, GRIN2A, GRIN2B, GRIN2C, GRIN2D, GRIN3A, GRIN3B).
OMA1 activates OPA1.
PRKCA/PRKCB/PRKCG inhibits TRPC3.
SPTBN2 inhibits GRM1.
ATXN3 indirectly inhibits the complex of PSMA6 group (PSMA6, PSMA2, PSMA4, PSMA7, PSMA8, PSMA5, PSMA1, PSMA3, PSMB6, PSMB7, PSMB3, PSMB2, PSMB5, PSMB1, PSMB4, 102513698 [PSMA1]) + PSMC2 group (PSMC2, PSMC1, PSMC4, PSMC6, PSMC3, PSMC5, PSMD2, PSMD1, PSMD3, PSMD9, PSMD12, PSMD11, PSMD6, PSMD7, PSMD13, PSMD4, PSMD14, PSMD8, ADRM1, SEM1, 102517207 [PSMD8]).
The complex of ERN1 + TRAF2 activates MAP3K5.
MAP3K5 activates MAPK8/MAPK10/MAPK9.
ATXN1L/ATXN1 inhibits KAT5.
The complex of KAT5 + RORA has lost its interaction with ITPR1, ATP2A2/ATP2A1/ATP2A3, TRPC3, SLC1A6 and GRM1.
AMBRA1 activates BECN1/BECN2 by phosphorylation.
ATXN3 has lost its interaction with BECN1/BECN2.
PUM2/PUM1 has lost its interaction with ATXN1L/ATXN1.
MTOR inhibits ULK1/ULK2 by phosphorylation.
PIK3C3 activates 1-Phosphatidyl-1D-myo-inositol 3-phosphate.
1-Phosphatidyl-1D-myo-inositol 3-phosphate activates WIPI1/WIPI2.
ATG2A/ATG2B binds WIPI1/WIPI2.
TBPL1/TBPL2/TBP has lost its interaction with XBP1 and MYOD1.
TBPL1/TBPL2/TBP inhibits RBPJ/RBPJL, SP1, GTF2B and NFYA.
RELN activates VLDLR.
VLDLR binds DAB1.
DAB1 activates PIK3CD group (PIK3CD, PIK3CB, PIK3CA, PIK3R2, PIK3R1, 102505690 [PIK3R1_2_3]).
PIK3CD group activates AKT2 group (AKT2, AKT3, AKT1, 102519101 [AKT]).

[Genes]
PIK3C3 (102503733): phosphatidylinositol 3-kinase catalytic subunit type 3 [K00914; EC 2.7.1.137]
PIK3CD (102518643): LOW QUALITY PROTEIN: phosphatidylinositol 4,5-bisphosphate 3-kinase catalytic subunit delta isoform [K00922; EC 2.7.1.153]
PIK3CB (102519994): phosphatidylinositol 4,5-bisphosphate 3-kinase catalytic subunit beta isoform [K00922; EC 2.7.1.153]
PIK3CA (102523502): phosphatidylinositol 4,5-bisphosphate 3-kinase catalytic subunit alpha isoform [K00922; EC 2.7.1.153]
102505690: phosphoinositide-3-kinase regulatory subunit alpha/beta/delta [K02649]
PIK3R2 (102513205): phosphatidylinositol 3-kinase regulatory subunit beta isoform X1 [K02649]
PIK3R1 (102520923): phosphatidylinositol 3-kinase regulatory subunit alpha isoform X2 [K02649]
PRKCA (102507832): protein kinase C alpha type isoform X1 [K02677; EC 2.7.11.13]
102513698: LOW QUALITY PROTEIN: proteasome subunit alpha type-1-like [K02725; EC 3.4.25.1]
PSMA1 (102521944): proteasome subunit alpha type-1 [K02725; EC 3.4.25.1]
PSMA2 (102505753): proteasome subunit alpha type-2 [K02726; EC 3.4.25.1]
PSMA3 (102509508): proteasome subunit alpha type-3 [K02727; EC 3.4.25.1]
PSMA4 (102517648): proteasome subunit alpha type-4 [K02728; EC 3.4.25.1]
PSMA5 (102523817): proteasome subunit alpha type-5 isoform X1 [K02729; EC 3.4.25.1]
PSMA6 (102516292): proteasome subunit alpha type-6 [K02730; EC 3.4.25.1]
PSMA7 (102504963): proteasome subunit alpha type-7 isoform X1 [K02731; EC 3.4.25.1]
PSMA8 (102506822): proteasome subunit alpha-type 8 [K02731; EC 3.4.25.1]
PSMB1 (102523305): proteasome subunit beta type-1 [K02732; EC 3.4.25.1]
PSMB2 (102512214): proteasome subunit beta type-2 [K02734; EC 3.4.25.1]
PSMB3 (102504556): proteasome subunit beta type-3 [K02735; EC 3.4.25.1]
PSMB4 (102519021): proteasome subunit beta type-4 [K02736; EC 3.4.25.1]
PSMB5 (102517423): proteasome subunit beta type-5 [K02737; EC 3.4.25.1]
PSMB6 (102521312): proteasome subunit beta type-6 isoform X1 [K02738; EC 3.4.25.1]
PSMB7 (102518943): proteasome subunit beta type-7 isoform X1 [K02739; EC 3.4.25.1]
PSMD2 (116656643): 26S proteasome non-ATPase regulatory subunit 2 [K03028]
PSMD4 (102516967): 26S proteasome non-ATPase regulatory subunit 4 isoform X2 [K03029]
PSMD14 (102517910): 26S proteasome non-ATPase regulatory subunit 14 [K03030]
PSMD8 (102515414): 26S proteasome non-ATPase regulatory subunit 8 [K03031]
102517207: LOW QUALITY PROTEIN: 26S proteasome non-ATPase regulatory subunit 8-like [K03031]
PSMD1 (102520605): 26S proteasome non-ATPase regulatory subunit 1 isoform X1 [K03032]
PSMD3 (102516065): 26S proteasome non-ATPase regulatory subunit 3 [K03033]
PSMD12 (102521709): 26S proteasome non-ATPase regulatory subunit 12 [K03035]
PSMD11 (102513989): 26S proteasome non-ATPase regulatory subunit 11 [K03036]
PSMD6 (102510119): 26S proteasome non-ATPase regulatory subunit 6 [K03037]
PSMD7 (102513652): 26S proteasome non-ATPase regulatory subunit 7 [K03038]
PSMD13 (102509607): 26S proteasome non-ATPase regulatory subunit 13 isoform X2 [K03039]
PSMC2 (102513574): 26S proteasome regulatory subunit 7 [K03061]
PSMC1 (102519658): 26S proteasome regulatory subunit 4 [K03062]
PSMC4 (102504898): 26S proteasome regulatory subunit 6B [K03063]
PSMC6 (102508776): 26S proteasome regulatory subunit 10B isoform X1 [K03064]
PSMC3 (102506679): 26S proteasome regulatory subunit 6A isoform X1 [K03065]
PSMC5 (102517432): 26S proteasome regulatory subunit 8 isoform X1 [K03066]
TBPL1 (102516470): TATA box-binding protein-like protein 1 isoform X1 [K03120]
TBPL2 (102522130): TATA box-binding protein-like protein 2 [K03120]
TBP (102523054): TATA-box-binding protein [K03120]
GTF2B (102522491): transcription initiation factor IIB [K03124]
TRAF2 (102511649): TNF receptor-associated factor 2 isoform X1 [K03173; EC 2.3.2.27]
CACNA1A (102516820): voltage-dependent P/Q-type calcium channel subunit alpha-1A [K04344]
MAP3K5 (102522243): mitogen-activated protein kinase kinase kinase 5 isoform X1 [K04426; EC 2.7.11.25]
MAPK8 (102503577): mitogen-activated protein kinase 8 isoform X1 [K04440; EC 2.7.11.24]
MAPK10 (102509448): mitogen-activated protein kinase 10 isoform X1 [K04440; EC 2.7.11.24]
MAPK9 (102518561): mitogen-activated protein kinase 9 isoform X1 [K04440; EC 2.7.11.24]
AKT2 (102503460): RAC-beta serine/threonine-protein kinase isoform X1 [K04456; EC 2.7.11.1]
AKT3 (102515350): RAC-gamma serine/threonine-protein kinase isoform X1 [K04456; EC 2.7.11.1]
102519101: RAC-gamma serine\/threonine-protein kinase-like [K04456; EC 2.7.11.1]
AKT1 (106729149): LOW QUALITY PROTEIN: RAC-alpha serine/threonine-protein kinase [K04456; EC 2.7.11.1]
GRM1 (102523079): metabotropic glutamate receptor 1 [K04603]
GNAQ (102508547): guanine nucleotide-binding protein G(q) subunit alpha isoform X1 [K04634]
SP1 (102520683): transcription factor Sp1 [K04684]
KCNC3 (106731147): potassium voltage-gated channel Shaw-related subfamily C member 3 [K04889]
KCND3 (102517203): potassium voltage-gated channel Shal-related subfamily D member 3 [K04893]
ITPR1 (102521814): inositol 1,4,5-trisphosphate receptor type 1 isoform X1 [K04958]
ITPR2 (102517295): inositol 1,4,5-trisphosphate receptor type 2 [K04959]
ITPR3 (102524078): inositol 1,4,5-trisphosphate receptor type 3 isoform X1 [K04960]
RYR1 (102516436): LOW QUALITY PROTEIN: ryanodine receptor 1 [K04961]
TRPC3 (102513654): short transient receptor potential channel 3 isoform X1 [K04966]
GRIA1 (102513727): glutamate receptor 1 isoform X1 [K05197]
GRIA2 (102509459): LOW QUALITY PROTEIN: glutamate receptor 2 [K05198]
GRIA3 (102508750): glutamate receptor 3 isoform X1 [K05199]
GRIN1 (102506181): glutamate receptor ionotropic, NMDA 1 isoform X1 [K05208]
GRIN2A (102503788): glutamate receptor ionotropic, NMDA 2A [K05209]
GRIN2B (102517500): glutamate receptor ionotropic, NMDA 2B [K05210]
GRIN2C (102516268): glutamate receptor ionotropic, NMDA 2C isoform X1 [K05211]
GRIN2D (102522985): glutamate receptor ionotropic, NMDA 2D isoform X1 [K05212]
GRIN3A (102518378): glutamate receptor ionotropic, NMDA 3A [K05213]
GRIN3B (106731162): glutamate receptor ionotropic, NMDA 3B [K05214]
SLC1A6 (102522503): excitatory amino acid transporter 4 [K05617]
ATP2A2 (102506121): LOW QUALITY PROTEIN: sarcoplasmic/endoplasmic reticulum calcium ATPase 2 [K05853; EC 7.2.2.10]
ATP2A1 (102507440): LOW QUALITY PROTEIN: sarcoplasmic/endoplasmic reticulum calcium ATPase 1 [K05853; EC 7.2.2.10]
ATP2A3 (102513364): sarcoplasmic/endoplasmic reticulum calcium ATPase 3 isoform X1 [K05853; EC 7.2.2.10]
PLCB3 (102505338): 1-phosphatidylinositol 4,5-bisphosphate phosphodiesterase beta-3 isoform X1 [K05858; EC 3.1.4.11]
PLCB2 (102509058): 1-phosphatidylinositol 4,5-bisphosphate phosphodiesterase beta-2 isoform X3 [K05858; EC 3.1.4.11]
PLCB4 (102513431): 1-phosphatidylinositol 4,5-bisphosphate phosphodiesterase beta-4 isoform X1 [K05858; EC 3.1.4.11]
PLCB1 (102513996): 1-phosphatidylinositol 4,5-bisphosphate phosphodiesterase beta-1 isoform X1 [K05858; EC 3.1.4.11]
VDAC1 (102518825): voltage-dependent anion-selective channel protein 1 [K05862]
116669325: voltage-dependent anion channel protein 1 [K05862]
SLC25A31 (102503644): ADP/ATP translocase 4 [K05863]
SLC25A6 (102512378): ADP/ATP translocase 3 [K05863]
SLC25A4 (102513318): ADP/ATP translocase 1 [K05863]
SLC25A5 (102516285): ADP/ATP translocase 2 [K05863]
102520419: LOW QUALITY PROTEIN: ADP\/ATP translocase 2-like [K05863]
RBPJ (102513913): recombining binding protein suppressor of hairless isoform X4 [K06053]
RBPJL (102518246): recombining binding protein suppressor of hairless-like protein isoform X1 [K06053]
RELN (102514061): reelin [K06249; EC 3.4.21.-]
ADRM1 (102504204): proteasomal ubiquitin receptor ADRM1 isoform X1 [K06691]
PSMD9 (102523988): 26S proteasome non-ATPase regulatory subunit 9 isoform X2 [K06693]
MTOR (102510836): serine/threonine-protein kinase mTOR isoform X1 [K07203; EC 2.7.11.1]
NFYA (102521354): nuclear transcription factor Y, alpha [K08064]
ULK2 (102516695): serine/threonine-protein kinase ULK2 isoform X1 [K08269; EC 2.7.11.1]
ATG13 (102513895): autophagy-related protein 13 isoform X1 [K08331]
PIK3R4 (102508821): phosphoinositide 3-kinase regulatory subunit 4 [K08333; EC 2.7.11.1]
BECN1 (102515881): beclin-1 isoform X3 [K08334]
BECN2 (102517297): beclin-2 [K08334]
RORA (102504925): RAR-related orphan receptor alpha [K08532]
102524306: cytochrome c [K08738]
116663281: cytochrome c [K08738]
116663681: cytochrome c [K08738]
ERN1 (102518977): serine/threonine-protein kinase/endoribonuclease IRE1 isoform X1 [K08852; EC 2.7.11.1, 3.1.26.-]
AFG3L2 (102509682): AFG3-like protein 2 isoform X1 [K08956; EC 3.4.24.-]
XBP1 (102510269): LOW QUALITY PROTEIN: X-box-binding protein 1 [K09027]
MYOD1 (102510435): myogenic factor 3 [K09064]
PPIF (102511134): peptidyl-prolyl cis-trans isomerase F, mitochondrial [K09565; EC 5.2.1.8]
SEM1 (102517349): 26S proteasome complex subunit SEM1 [K10881]
KAT5 (102514207): histone acetyltransferase KAT5 isoform X1 [K11304; EC 2.3.1.48]
ATXN3 (102520123): ataxin-3 isoform X1 [K11863; EC 3.4.22.-]
NOP56 (102505207): nucleolar protein 56 [K14564]
VDAC2 (102520541): voltage-dependent anion-selective channel protein 2 [K15040]
106730896: voltage-dependent anion channel protein 2 [K15040]
VDAC3 (102509027): voltage-dependent anion-selective channel protein 3 isoform X1 [K15041]
PDYN (102506405): proenkephalin-B [K15840]
OPA1 (102506030): dynamin-like 120 kDa protein, mitochondrial isoform X1 [K17079; EC 3.6.5.5]
RB1CC1 (102518316): RB1-inducible coiled-coil protein 1 isoform X1 [K17589]
TWNK (102508767): twinkle protein, mitochondrial isoform X1 [K17680; EC 5.6.2.3]
ATG14 (102522384): beclin 1-associated autophagy-related key regulator isoform X1 [K17889]
ATG2A (102521302): autophagy-related protein 2 homolog A isoform X1 [K17906]
ATG2B (102524532): LOW QUALITY PROTEIN: autophagy-related protein 2 homolog B [K17906]
WIPI1 (102503459): WD repeat domain phosphoinositide-interacting protein 1 isoform X1 [K17908]
WIPI2 (102515887): LOW QUALITY PROTEIN: WD repeat domain phosphoinositide-interacting protein 2 [K17908]
PUM2 (102518175): pumilio RNA-binding family [K17943]
PUM1 (102521453): pumilio RNA-binding family [K17943]
AMBRA1 (102512599): activating molecule in BECN1-regulated autophagy protein 1 isoform X1 [K17985]
ATXN10 (102519045): ataxin-10 [K19323]
BEAN1 (102519633): protein BEAN1 [K19324]
PRKCB (102511859): protein kinase C beta type isoform X1 [K19662; EC 2.7.11.13]
PRKCG (102513516): protein kinase C gamma type [K19663; EC 2.7.11.13]
ATG101 (102509718): autophagy-related protein 101 isoform X2 [K19730]
VLDLR (102512365): very low-density lipoprotein receptor [K20053]
DAB1 (102524193): disabled homolog 1 [K20054]
CIC (102505746): capicua transcriptional repressor [K20225]
MCU (102507581): calcium uniporter protein, mitochondrial isoform X1 [K20858]
NRBF2 (102515126): nuclear receptor-binding factor 2 isoform X1 [K21246]
ULK1 (102508563): serine/threonine-protein kinase ULK1 isoform X1 [K21357; EC 2.7.11.1]
OMA1 (102507968): LOW QUALITY PROTEIN: metalloendopeptidase OMA1, mitochondrial [K23010; EC 3.4.24.-]
ATXN1L (102516284): ataxin-1-like [K23616]
ATXN1 (106730479): ataxin-1 [K23616]
ATXN2 (102510277): ataxin-2 isoform X1 [K23625]
ATXN2L (102511383): ataxin-2-like protein isoform X1 [K23625]
FGF14 (102508114): fibroblast growth factor 14 [K23920]
SPTBN2 (102523306): LOW QUALITY PROTEIN: spectrin beta chain, non-erythrocytic 2 [K23932]
